AGORA2 Clostridium paraputrificum ERR1022469: genome-scale metabolic model of Clostridium paraputrificum ERR1022469 (version 2.01)
AGORA2 reconstructs the metabolism of human-associated microbes: drafts from KBase/ModelSEED refined with the DEMETER pipeline (Heinken et al. 2023, PMID 36658342).

The model has 1343 reactions, 1156 metabolites and 1715 genes. Metabolites by compartment: cytosol 1007, extracellular space 149.

Subsystems (reactions, genes):
- Glycerophospholipid metabolism: 181, 52
- Exchange/demand reaction: 162, 227
- Transport, extracellular: 158, 357
- Fatty acid synthesis: 80, 13
- Nucleotide interconversion: 64, 73
- Cell wall biosynthesis: 57, 48
- Glycolysis/gluconeogenesis: 33, 88
- Starch and sucrose metabolism: 30, 39
- Vitamin B12 metabolism: 24, 24
- Valine, leucine, and isoleucine metabolism: 23, 27
- Folate metabolism: 23, 36
- Pyrimidine synthesis: 23, 42
- Arginine and proline metabolism: 21, 41
- Pyruvate metabolism: 21, 59
- Pentose phosphate pathway: 19, 56
- Aminosugar metabolism: 18, 46
- Methionine and cysteine metabolism: 18, 32
- Peptide metabolism: 18, 10
- Glycine, serine, alanine, and threonine metabolism: 17, 36
- Pyrimidine catabolism: 17, 16
- NAD metabolism: 16, 21
- Citric acid cycle: 15, 10
- Ubiquinone and other terpenoid-quinone biosynthesis: 14, 1
- Terpenoid backbone biosynthesis: 14, 18
- Purine catabolism: 13, 23
- Histidine metabolism: 13, 30
- Butanoate metabolism: 12, 11
- Reactions with no subsystem: 12, 23
- Purine synthesis: 11, 19
- Vitamin B6 metabolism: 10, 9
- Galactose metabolism: 10, 34
- Pentose and glucuronate interconversions: 10, 12
- Tryptophan metabolism: 10, 20
- CoA synthesis: 10, 17
- Alanine and aspartate metabolism: 10, 29
- Vitamin B2 metabolism: 10, 12
- Phenylalanine metabolism: 10, 26
- Glyoxylate and dicarboxylate metabolism: 10, 11
- Fatty acid oxidation: 9, 9
- Lysine metabolism: 8, 15
- Thiamine metabolism: 8, 24
- Fructose and mannose metabolism: 8, 19
- Glutamate metabolism: 7, 26
- Urea cycle: 7, 14
- Plant polysaccharide degradation: 6, 6
- Heme synthesis: 5, 10
- Propanoate metabolism: 5, 12
- Tyrosine metabolism: 4, 20
- Beta-alanine metabolism: 4, 4
- Nucleotide salvage pathway: 4, 11
- Biotin metabolism: 4, 11
- Sulfur metabolism: 4, 14
- Others: 4, 4
- Cholesterol metabolism: 4, 8
- Glutathione metabolism: 3, 12
- Tetrahydrobiopterin metabolism: 3, 3
- Nitrogen metabolism: 3, 4
- Unassigned: 3, 6
- Aminobenzoate degradation: 2, 4
- Nucleotide sugar metabolism: 2, 5
- Lipopolysaccharide biosynthesis: 2, 5
- tRNA Charging: 2, 4
- Biosynthesis of siderophore group nonribosomal peptides: 2, 5
- Naphthalene degradation: 2, 4
- ROS detoxification: 2, 7
- Phosphonate and phosphinate metabolism: 1, 3
- Ascorbate and aldarate metabolism: 1, 1
- Benzoate degradation: 1, 1
- Miscellaneous: 1, 1
- Inositol phosphate metabolism: 1, 1
- Squalene and cholesterol synthesis: 1, 2
- Aminophosphonate metabolism: 1, 1
- Oxidative phosphorylation: 1, 3
- Selenoamino acid metabolism: 1, 1